Organism: Magnolia biondii
Source: MapMan bin assignment (PLAZA 5.0)

Genes assigned to this bin (1):
- MBI17_g17897_MAGBIO

MapMan bin: Protein homeostasis > ubiquitin-proteasome system > membrane-associated protein degradation > chloroplast-associated protein degradation (CHLORAD) > E3 ubiquitin protein ligase (SP1)
Identifier: 19.2.4.3.1
Parent bin: Protein homeostasis > ubiquitin-proteasome system > membrane-associated protein degradation > chloroplast-associated protein degradation (CHLORAD)
